A KEGG organism pathway
Organism: Burkholderia cepacia DDS 7H-2 (Prokaryotes > Bacteria > Betaproteobacteria > Burkholderia)
Projected from a reference pathway through KEGG orthologs, so not all of it need apply to this organism.

[Reactions]
D-Glucose 1-phosphate => dTDP-glucose. dTTP + D-Glucose 1-phosphate <=> Diphosphate + dTDP-glucose (R02328, EC 2.7.7.24). Catalysed by glucose-1-phosphate thymidylyltransferase: rfbA (DM42_1057), rfbA (DM42_958).
dTDP-glucose => dTDP-4-oxo-6-deoxy-D-glucose. dTDP-glucose <=> dTDP-4-oxo-6-deoxy-D-glucose + H2O (R06513, EC 4.2.1.46). Catalysed by dTDP-glucose 4,6-dehydratase: rfbB (DM42_1059), rfbB (DM42_959).

Name of this pathway: Acarbose and validamycin biosynthesis - Burkholderia cepacia DDS 7H-2
KEGG pathway bced00525
Class: Metabolism > Biosynthesis of other secondary metabolites
